AGORA2 Anaerococcus prevotii ACS 065 V Col13: Glyoxylate and dicarboxylate metabolism
Organism: Anaerococcus prevotii ACS 065 V Col13
5 reactions and 12 genes.

1. 3-Ethylmalate glyoxylate-lyase (CoA-butanoylating)
   3-Ethylmalate + CoA + H+ <=> Butanoyl-CoA + glyoxylate + H2O  (cytosol)
   Genes: WP_004834361.1

2. Glyoxylate Oxidase
   glyoxylate + H2O + NAD+ => 2 H+ + NADH + oxalate(2-)  (cytosol)
   Genes: WP_004835291.1 or WP_004833758.1 or WP_004835363.1 or HMPREF9290_RS06210 or HMPREF9290_RS00230
   MetaNetX MNXR100304

3. Glycerate Kinase, EC 2.7.1.165, 2.7.1.31
   ATP + D-glycerate => D-Glycerate 2-phosphate + ADP + H+  (cytosol)
   Genes: WP_004833908.1 or HMPREF9290_RS00765
   KEGG R08572; MetaNetX MNXR100329

4. hydroxypyruvate isomerase, EC 5.3.1.22
   3-hydroxypyruvate <=> 2-Hydroxy-3-oxopropanoate  (cytosol)
   Genes: WP_004835525.1 or WP_004835474.1
   MetaNetX MNXR3014

5. Phosphoglycolate Phosphatase, EC 3.1.3.18
   2-phosphonatoglycolate(3-) + H2O => glycolate + phosphate  (cytosol)
   Genes: WP_004835471.1 or HMPREF9290_RS07145
   MetaNetX MNXR4193

Genes: WP_004834361.1, WP_004835291.1, WP_004833758.1, WP_004835363.1, HMPREF9290_RS06210, HMPREF9290_RS00230, WP_004833908.1, HMPREF9290_RS00765, WP_004835525.1, WP_004835474.1, WP_004835471.1, HMPREF9290_RS07145